Limonene and pinene degradation in Mycobacterium senriense
Subsystem of 2775496.3 (emmamglass/ProbioticsAndWomensHealth), a genome-scale metabolic model of Mycobacterium senriense. It holds 10 reactions and 94 genes.
The model file names no subsystems; reactions are grouped by the subsystem or pathway that their identifiers have in BiGG, VMH, KEGG or MetaCyc, so a group may be only a fragment of its pathway.
Identifiers like mav:MAV_3307 are KEGG genes, often of other species, which seem to stand in for this genome's matching genes.

1. cis-2-Methyl-5-isopropylhexa-2,5-dienoyl-CoA hydro-lyase, EC 4.2.1.17
   cis-2-Methyl-5-isopropylhexa-2,5-dienoyl-CoA + H2O ⇌ 3-Hydroxy-2,6-dimethyl-5-methylene-heptanoyl-CoA  (cytosol)
   Genes: mav:MAV_3307 or mir:OCQ_45030 or mit:OCO_43910 or mit:OCO_27820 or mmm:W7S_17590 or mmv:MYCMA_0431 or mid:MIP_00251 or mmal:CKJ54_21820 or mia:OCU_13210 or mia:OCU_34070 or mfj:MFLOJ_07420 or mye:AB431_01850 or mia:OCU_13250 or mmal:CKJ54_07475 or mav:MAV_2558 or mit:OCO_27860 or mmal:CKJ54_02520 or sok:D0B54_16600 or mmal:CKJ54_02690 or mmal:CKJ54_03765 or mmm:W7S_16850 or mav:MAV_0247 or mit:OCO_10970 or mit:OCO_07210 or mhas:MHAS_00736 or mjl:Mjls_4157 or mmal:CKJ54_06980 or mid:MIP_03600 or mchi:AN480_02875 or mav:MAV_1283 or mit:OCO_44260 or msao:MYCSP_03450 or mchi:AN480_06085 or mshg:MSG_04212 or mia:OCU_09020 or myo:OEM_37940 or mmal:CKJ54_17920 or mcht:MCHIJ_42380 or mit:OCO_09560 or bne:DA69_13225 or mmal:CKJ54_23205 or mit:OCO_13830 or mmal:CKJ54_05360

2. trans-2-Methyl-5-isopropylhexa-2,5-dienoyl-CoA hydro-lyase, EC 4.2.1.17
   trans-2-Methyl-5-isopropylhexa-2,5-dienoyl-CoA + H2O ⇌ 3-Hydroxy-2,6-dimethyl-5-methylene-heptanoyl-CoA  (cytosol)
   Genes: mav:MAV_3307 or mir:OCQ_45030 or mit:OCO_43910 or mit:OCO_27820 or mmm:W7S_17590 or mmv:MYCMA_0431 or mid:MIP_00251 or mmal:CKJ54_21820 or mia:OCU_13210 or mia:OCU_34070 or mfj:MFLOJ_07420 or mye:AB431_01850 or mia:OCU_13250 or mmal:CKJ54_07475 or mav:MAV_2558 or mit:OCO_27860 or mmal:CKJ54_02520 or sok:D0B54_16600 or mmal:CKJ54_02690 or mmal:CKJ54_03765 or mmm:W7S_16850 or mav:MAV_0247 or mit:OCO_10970 or mit:OCO_07210 or mhas:MHAS_00736 or mjl:Mjls_4157 or mmal:CKJ54_06980 or mid:MIP_03600 or mchi:AN480_02875 or mav:MAV_1283 or mit:OCO_44260 or msao:MYCSP_03450 or mchi:AN480_06085 or mshg:MSG_04212 or mia:OCU_09020 or myo:OEM_37940 or mmal:CKJ54_17920 or mcht:MCHIJ_42380 or mit:OCO_09560 or bne:DA69_13225 or mmal:CKJ54_23205 or mit:OCO_13830 or mmal:CKJ54_05360

3. limonene,NADPH:oxygen oxidoreductase, EC 1.14.13.107
   (+)-Limonene + NADPH + O2 + H+ → Limonene oxide + H2O + NADP  (cytosol)
   Genes: mche:BB28_02480 or sct:SCAT_0119 or mgi:Mflv_4429 or mgo:AFA91_09645 or mmal:CKJ54_11660 or thaa:CFI11_01855 or gta:BCM27_22070 or mye:AB431_26805 or mmal:CKJ54_11805 or mes:Meso_3721 or mmal:CKJ54_11695 or myv:G155_01850 or mid:MIP_00873 or apra:G3A50_17825

4. (S)-limonene,NADH:oxygen oxidoreductase, EC 1.14.13.107
   Limonene + NADH + O2 + H+ → (4S)-Limonene-1,2-epoxide + H2O + NAD  (cytosol)
   Genes: mche:BB28_02480 or sct:SCAT_0119 or mgi:Mflv_4429 or mgo:AFA91_09645 or mmal:CKJ54_11660 or thaa:CFI11_01855 or gta:BCM27_22070 or mye:AB431_26805 or mmal:CKJ54_11805 or mes:Meso_3721 or mmal:CKJ54_11695 or myv:G155_01850 or mid:MIP_00873 or apra:G3A50_17825

5. Limonene 1,2-Monooxygenase, EC 1.14.13.107
   NADH + O2 + H+ + (+)-Limonene → H2O + NAD + Limonene oxide  (cytosol)
   Genes: mche:BB28_02480 or sct:SCAT_0119 or mgi:Mflv_4429 or mgo:AFA91_09645 or mmal:CKJ54_11660 or thaa:CFI11_01855 or gta:BCM27_22070 or mye:AB431_26805 or mmal:CKJ54_11805 or mes:Meso_3721 or mmal:CKJ54_11695 or myv:G155_01850 or mid:MIP_00873 or apra:G3A50_17825

6. (S)-limonene,NADPH:oxygen oxidoreductase, EC 1.14.13.107
   NADPH + O2 + H+ + Limonene → H2O + NADP + (4S)-Limonene-1,2-epoxide  (cytosol)
   Genes: mche:BB28_02480 or sct:SCAT_0119 or mgi:Mflv_4429 or mgo:AFA91_09645 or mmal:CKJ54_11660 or thaa:CFI11_01855 or gta:BCM27_22070 or mye:AB431_26805 or mmal:CKJ54_11805 or mes:Meso_3721 or mmal:CKJ54_11695 or myv:G155_01850 or mid:MIP_00873 or apra:G3A50_17825

7. limonene-1,2-epoxide hydrolase, EC 3.3.2.8
   (1R,2R,4S)-1-methyl-4-(prop-1-en-2-yl)cyclohexane-1,2-diol → H2O + (4S)-Limonene-1,2-epoxide  (cytosol)
   Genes: msa:Mycsm_05018 or sxi:SXIM_54780 or nfr:ERS450000_05723 or mmm:W7S_08495 or mmm:W7S_08490 or mav:MAV_3633

8. limonene-1,2-epoxide hydrolase, EC 3.3.2.8
   Limonene-1,2-diol → Limonene oxide + H2O  (cytosol)
   Genes: msa:Mycsm_05018 or sxi:SXIM_54780 or nfr:ERS450000_05723 or mmm:W7S_08495 or mmm:W7S_08490 or mav:MAV_3633

9. Aldehyde:NAD+ oxidoreductase, EC 1.2.1.3
   Perillaldehyde + H2O + NAD ⇌ Perillic acid + NADH + 2 H+  (cytosol)
   Genes: mit:OCO_11800 or bug:BC1001_5191 or myo:OEM_41570 or mft:XA26_02710 or mfj:MFLOJ_30930 or mfj:MFLOJ_32720 or mit:OCO_49740 or mav:MAV_2647 or mft:XA26_02880 or mpa:MAP_2583c or mmm:W7S_08335 or sld:T261_0279 or mia:OCU_17300 or mav:MAV_2564 or pecq:AD017_11970 or mia:OCU_13130 or mpa:MAP_0602

10. 4-isopropenyl-7-methyloxepan-2-one lactonohydrolase, EC 3.1.1.83
   (4S,7R)-4-Isopropenyl-7-methyl-2-oxo-oxepanone + H2O → (3S)-6-Hydroxy-3-isopropenyl-heptanoate + H+  (cytosol)
   Genes: nad:NCTC11293_06010 or mid:MIP_04719 or brc:BCCGELA001_30945 or brc:BCCGELA001_11680 or bgl:bglu_1g30970 or kphy:AOZ06_24390 or mia:OCU_18760 or pmob:HG718_09215 or cfus:CYFUS_004828 or pset:THL1_2258 or mul:MUL_2832 or span:AWL63_23800 or lmoi:VV02_16325 or age:AA314_00828

Genes: mav:MAV_3307, mir:OCQ_45030, mit:OCO_43910, mit:OCO_27820, mmm:W7S_17590, mmv:MYCMA_0431, mid:MIP_00251, mmal:CKJ54_21820, mia:OCU_13210, mia:OCU_34070, mfj:MFLOJ_07420, mye:AB431_01850, mia:OCU_13250, mmal:CKJ54_07475, mav:MAV_2558, mit:OCO_27860, mmal:CKJ54_02520, sok:D0B54_16600, mmal:CKJ54_02690, mmal:CKJ54_03765, mmm:W7S_16850, mav:MAV_0247, mit:OCO_10970, mit:OCO_07210, mhas:MHAS_00736, mjl:Mjls_4157, mmal:CKJ54_06980, mid:MIP_03600, mchi:AN480_02875, mav:MAV_1283, mit:OCO_44260, msao:MYCSP_03450, mchi:AN480_06085, mshg:MSG_04212, mia:OCU_09020, myo:OEM_37940, mmal:CKJ54_17920, mcht:MCHIJ_42380, mit:OCO_09560, bne:DA69_13225, mmal:CKJ54_23205, mit:OCO_13830, mmal:CKJ54_05360, mche:BB28_02480, sct:SCAT_0119, mgi:Mflv_4429, mgo:AFA91_09645, mmal:CKJ54_11660, thaa:CFI11_01855, gta:BCM27_22070, mye:AB431_26805, mmal:CKJ54_11805, mes:Meso_3721, mmal:CKJ54_11695, myv:G155_01850, mid:MIP_00873, apra:G3A50_17825, msa:Mycsm_05018, sxi:SXIM_54780, nfr:ERS450000_05723, mmm:W7S_08495, mmm:W7S_08490, mav:MAV_3633, mit:OCO_11800, bug:BC1001_5191, myo:OEM_41570, mft:XA26_02710, mfj:MFLOJ_30930, mfj:MFLOJ_32720, mit:OCO_49740, mav:MAV_2647, mft:XA26_02880, mpa:MAP_2583c, mmm:W7S_08335, sld:T261_0279, mia:OCU_17300, mav:MAV_2564, pecq:AD017_11970, mia:OCU_13130, mpa:MAP_0602, nad:NCTC11293_06010, mid:MIP_04719, brc:BCCGELA001_30945, brc:BCCGELA001_11680, bgl:bglu_1g30970, kphy:AOZ06_24390, mia:OCU_18760, pmob:HG718_09215, cfus:CYFUS_004828, pset:THL1_2258, mul:MUL_2832, span:AWL63_23800, lmoi:VV02_16325, age:AA314_00828